Thiamine diphosphate biosynthesis in Jiangella anatolica

Class: Cofactor biosynthesis. Proteins placed by automatic annotation (unreviewed entries).

Sub-pathway: 4-amino-2-methyl-5-diphosphomethylpyrimidine from 5-amino-1-(5-phospho-D-ribosyl)imidazole
Step 2 of 3: hydroxymethylpyrimidine kinase (EC 2.7.1.49); phosphooxymethylpyrimidine kinase (EC 2.7.4.7). Genes: thiD (C1I92_01615, A0A2W2C0G9)
  4-amino-5-hydroxymethyl-2-methylpyrimidine + ATP = 4-amino-2-methyl-5-(phosphooxymethyl)pyrimidine + ADP + H(+) [RHEA:23096]
  4-amino-2-methyl-5-(phosphooxymethyl)pyrimidine + ATP = 4-amino-2-methyl-5-(diphosphooxymethyl)pyrimidine + ADP [RHEA:19893]

Sub-pathway: thiamine phosphate from 4-amino-2-methyl-5-diphosphomethylpyrimidine and 4-methyl-5-(2-phosphoethyl)-thiazole
Step 1 of 1: thiamine phosphate synthase (EC 2.5.1.3). Genes: thiE (C1I92_08645, A0A2W2BES8)
  2-[(2R,5Z)-2-carboxy-4-methylthiazol-5(2H)-ylidene]ethyl phosphate + 4-amino-2-methyl-5-(diphosphooxymethyl)pyrimidine + 2 H(+) = thiamine phosphate + CO2 + diphosphate [RHEA:47844]
  4-methyl-5-(2-phosphooxyethyl)-thiazole + 4-amino-2-methyl-5-(diphosphooxymethyl)pyrimidine + H(+) = thiamine phosphate + diphosphate [RHEA:22328]
  2-(2-carboxy-4-methylthiazol-5-yl)ethyl phosphate + 4-amino-2-methyl-5-(diphosphooxymethyl)pyrimidine + 2 H(+) = thiamine phosphate + CO2 + diphosphate [RHEA:47848]

Sub-pathway: thiamine diphosphate from thiamine phosphate
Step 1 of 1: thiamine-phosphate kinase (EC 2.7.4.16). Genes: thiL (C1I92_13465, A0A2W2C5E8)
  thiamine phosphate + ATP = thiamine diphosphate + ADP [RHEA:15913]

Not placed at a step:
Member: glycine oxidase (EC 1.4.3.19). Genes: thiO (C1I92_08650, A0A2W2BVS3)
  glycine + O2 + H2O = glyoxylate + H2O2 + NH4(+) [RHEA:11532]
Member: thiazole synthase (EC 2.8.1.10). Genes: thiG (C1I92_08660, A0A2W2BVQ0)
  [ThiS sulfur-carrier protein]-C-terminal-Gly-aminoethanethioate + 2-iminoacetate + 1-deoxy-D-xylulose 5-phosphate = [ThiS sulfur-carrier protein]-C-terminal Gly-Gly + 2-[(2R,5Z)-2-carboxy-4-methylthiazol-5(2H)-ylidene]ethyl phosphate + 2 H2O + H(+) [RHEA:26297]
